Organism: Oryza sativa Indica Group
Source: PlantRegMap (part 8 of 9)
Method: promoter scan with the factor's binding motif, no further support

Genes with the motif in their promoter, continued:
BGIOSGA030513, BGIOSGA030514, BGIOSGA030515, BGIOSGA030517, BGIOSGA030518, BGIOSGA030523, BGIOSGA030525, BGIOSGA030526, BGIOSGA030529, BGIOSGA030532, BGIOSGA030533, BGIOSGA030534, BGIOSGA030541, BGIOSGA030542, BGIOSGA030543, BGIOSGA030544, BGIOSGA030545, BGIOSGA030546, BGIOSGA030547, BGIOSGA030550, BGIOSGA030552, BGIOSGA030553, BGIOSGA030554, BGIOSGA030559, BGIOSGA030561,
BGIOSGA030568, BGIOSGA030573, BGIOSGA030577, BGIOSGA030578, BGIOSGA030587, BGIOSGA030588, BGIOSGA030589, BGIOSGA030590, BGIOSGA030593, BGIOSGA030594, BGIOSGA030595, BGIOSGA030596, BGIOSGA030598, BGIOSGA030600, BGIOSGA030602, BGIOSGA030603, BGIOSGA030604, BGIOSGA030605, BGIOSGA030607, BGIOSGA030609, BGIOSGA030610, BGIOSGA030614, BGIOSGA030617, BGIOSGA030618, BGIOSGA030620,
BGIOSGA030621, BGIOSGA030624, BGIOSGA030625, BGIOSGA030626, BGIOSGA030627, BGIOSGA030628, BGIOSGA030630, BGIOSGA030631, BGIOSGA030634, BGIOSGA030636, BGIOSGA030638, BGIOSGA030639, BGIOSGA030640, BGIOSGA030641, BGIOSGA030642, BGIOSGA030643, BGIOSGA030645, BGIOSGA030646, BGIOSGA030649, BGIOSGA030651, BGIOSGA030653, BGIOSGA030654, BGIOSGA030655, BGIOSGA030660, BGIOSGA030662,
BGIOSGA030664, BGIOSGA030665, BGIOSGA030667, BGIOSGA030669, BGIOSGA030670, BGIOSGA030677, BGIOSGA030679, BGIOSGA030680, BGIOSGA030684, BGIOSGA030685, BGIOSGA030686, BGIOSGA030689, BGIOSGA030690, BGIOSGA030691, BGIOSGA030692, BGIOSGA030697, BGIOSGA030698, BGIOSGA030699, BGIOSGA030700, BGIOSGA030701, BGIOSGA030704, BGIOSGA030706, BGIOSGA030707, BGIOSGA030708, BGIOSGA030710,
BGIOSGA030715, BGIOSGA030716, BGIOSGA030718, BGIOSGA030719, BGIOSGA030720, BGIOSGA030721, BGIOSGA030722, BGIOSGA030723, BGIOSGA030732, BGIOSGA030733, BGIOSGA030734, BGIOSGA030736, BGIOSGA030738, BGIOSGA030741, BGIOSGA030742, BGIOSGA030744, BGIOSGA030745, BGIOSGA030747, BGIOSGA030749, BGIOSGA030750, BGIOSGA030754, BGIOSGA030757, BGIOSGA030759, BGIOSGA030764, BGIOSGA030766,
BGIOSGA030767, BGIOSGA030768, BGIOSGA030770, BGIOSGA030772, BGIOSGA030776, BGIOSGA030777, BGIOSGA030779, BGIOSGA030780, BGIOSGA030781, BGIOSGA030782, BGIOSGA030783, BGIOSGA030784, BGIOSGA030790, BGIOSGA030791, BGIOSGA030794, BGIOSGA030795, BGIOSGA030797, BGIOSGA030800, BGIOSGA030801, BGIOSGA030803, BGIOSGA030804, BGIOSGA030809, BGIOSGA030810, BGIOSGA030811, BGIOSGA030814,
BGIOSGA030815, BGIOSGA030816, BGIOSGA030818, BGIOSGA030823, BGIOSGA030825, BGIOSGA030827, BGIOSGA030829, BGIOSGA030830, BGIOSGA030831, BGIOSGA030833, BGIOSGA030835, BGIOSGA030837, BGIOSGA030838, BGIOSGA030839, BGIOSGA030843, BGIOSGA030844, BGIOSGA030848, BGIOSGA030849, BGIOSGA030851, BGIOSGA030852, BGIOSGA030853, BGIOSGA030854, BGIOSGA030857, BGIOSGA030858, BGIOSGA030862,
BGIOSGA030863, BGIOSGA030864, BGIOSGA030867, BGIOSGA030871, BGIOSGA030872, BGIOSGA030878, BGIOSGA030880, BGIOSGA030881, BGIOSGA030882, BGIOSGA030883, BGIOSGA030884, BGIOSGA030888, BGIOSGA030891, BGIOSGA030892, BGIOSGA030893, BGIOSGA030894, BGIOSGA030895, BGIOSGA030898, BGIOSGA030899, BGIOSGA030900, BGIOSGA030901, BGIOSGA030909, BGIOSGA030913, BGIOSGA030916, BGIOSGA030921,
BGIOSGA030924, BGIOSGA030925, BGIOSGA030926, BGIOSGA030929, BGIOSGA030932, BGIOSGA030934, BGIOSGA030935, BGIOSGA030936, BGIOSGA030939, BGIOSGA030940, BGIOSGA030941, BGIOSGA030942, BGIOSGA030948, BGIOSGA030950, BGIOSGA030954, BGIOSGA030958, BGIOSGA030961, BGIOSGA030963, BGIOSGA030964, BGIOSGA030967, BGIOSGA030970, BGIOSGA030971, BGIOSGA030972, BGIOSGA030973, BGIOSGA030974,
BGIOSGA030975, BGIOSGA030976, BGIOSGA030980, BGIOSGA030988, BGIOSGA030990, BGIOSGA030995, BGIOSGA030996, BGIOSGA030997, BGIOSGA030999, BGIOSGA031001, BGIOSGA031003, BGIOSGA031005, BGIOSGA031008, BGIOSGA031009, BGIOSGA031010, BGIOSGA031011, BGIOSGA031013, BGIOSGA031014, BGIOSGA031015, BGIOSGA031017, BGIOSGA031019, BGIOSGA031021, BGIOSGA031022, BGIOSGA031023, BGIOSGA031024,
BGIOSGA031025, BGIOSGA031027, BGIOSGA031029, BGIOSGA031030, BGIOSGA031031, BGIOSGA031032, BGIOSGA031033, BGIOSGA031034, BGIOSGA031035, BGIOSGA031036, BGIOSGA031037, BGIOSGA031038, BGIOSGA031042, BGIOSGA031047, BGIOSGA031048, BGIOSGA031049, BGIOSGA031050, BGIOSGA031053, BGIOSGA031054, BGIOSGA031055, BGIOSGA031056, BGIOSGA031057, BGIOSGA031058, BGIOSGA031059, BGIOSGA031060,
BGIOSGA031064, BGIOSGA031066, BGIOSGA031067, BGIOSGA031071, BGIOSGA031072, BGIOSGA031076, BGIOSGA031077, BGIOSGA031078, BGIOSGA031081, BGIOSGA031082, BGIOSGA031084, BGIOSGA031086, BGIOSGA031087, BGIOSGA031090, BGIOSGA031091, BGIOSGA031093, BGIOSGA031096, BGIOSGA031097, BGIOSGA031100, BGIOSGA031105, BGIOSGA031106, BGIOSGA031107, BGIOSGA031108, BGIOSGA031113, BGIOSGA031118,
BGIOSGA031119, BGIOSGA031120, BGIOSGA031121, BGIOSGA031124, BGIOSGA031125, BGIOSGA031126, BGIOSGA031127, BGIOSGA031128, BGIOSGA031130, BGIOSGA031131, BGIOSGA031134, BGIOSGA031135, BGIOSGA031140, BGIOSGA031141, BGIOSGA031142, BGIOSGA031143, BGIOSGA031144, BGIOSGA031145, BGIOSGA031148, BGIOSGA031151, BGIOSGA031152, BGIOSGA031153, BGIOSGA031155, BGIOSGA031156, BGIOSGA031157,
BGIOSGA031158, BGIOSGA031162, BGIOSGA031163, BGIOSGA031164, BGIOSGA031165, BGIOSGA031168, BGIOSGA031169, BGIOSGA031170, BGIOSGA031172, BGIOSGA031173, BGIOSGA031175, BGIOSGA031176, BGIOSGA031177, BGIOSGA031178, BGIOSGA031179, BGIOSGA031180, BGIOSGA031182, BGIOSGA031184, BGIOSGA031186, BGIOSGA031187, BGIOSGA031189, BGIOSGA031196, BGIOSGA031206, BGIOSGA031207, BGIOSGA031209,
BGIOSGA031210, BGIOSGA031214, BGIOSGA031221, BGIOSGA031222, BGIOSGA031224, BGIOSGA031227, BGIOSGA031234, BGIOSGA031235, BGIOSGA031239, BGIOSGA031240, BGIOSGA031244, BGIOSGA031245, BGIOSGA031249, BGIOSGA031250, BGIOSGA031252, BGIOSGA031254, BGIOSGA031258, BGIOSGA031259, BGIOSGA031261, BGIOSGA031263, BGIOSGA031264, BGIOSGA031265, BGIOSGA031268, BGIOSGA031269, BGIOSGA031270,
BGIOSGA031273, BGIOSGA031276, BGIOSGA031277, BGIOSGA031281, BGIOSGA031282, BGIOSGA031289, BGIOSGA031291, BGIOSGA031297, BGIOSGA031298, BGIOSGA031299, BGIOSGA031301, BGIOSGA031303, BGIOSGA031305, BGIOSGA031309, BGIOSGA031316, BGIOSGA031317, BGIOSGA031318, BGIOSGA031319, BGIOSGA031320, BGIOSGA031322, BGIOSGA031323, BGIOSGA031325, BGIOSGA031327, BGIOSGA031331, BGIOSGA031333,
BGIOSGA031334, BGIOSGA031335, BGIOSGA031336, BGIOSGA031337, BGIOSGA031341, BGIOSGA031342, BGIOSGA031343, BGIOSGA031345, BGIOSGA031346, BGIOSGA031347, BGIOSGA031351, BGIOSGA031354, BGIOSGA031356, BGIOSGA031363, BGIOSGA031367, BGIOSGA031368, BGIOSGA031373, BGIOSGA031374, BGIOSGA031375, BGIOSGA031376, BGIOSGA031377, BGIOSGA031381, BGIOSGA031382, BGIOSGA031383, BGIOSGA031384,
BGIOSGA031387, BGIOSGA031389, BGIOSGA031390, BGIOSGA031392, BGIOSGA031394, BGIOSGA031395, BGIOSGA031396, BGIOSGA031397, BGIOSGA031398, BGIOSGA031399, BGIOSGA031400, BGIOSGA031402, BGIOSGA031403, BGIOSGA031404, BGIOSGA031406, BGIOSGA031407, BGIOSGA031408, BGIOSGA031409, BGIOSGA031411, BGIOSGA031423, BGIOSGA031424, BGIOSGA031425, BGIOSGA031426, BGIOSGA031427, BGIOSGA031428,
BGIOSGA031431, BGIOSGA031432, BGIOSGA031434, BGIOSGA031438, BGIOSGA031439, BGIOSGA031440, BGIOSGA031448, BGIOSGA031449, BGIOSGA031451, BGIOSGA031457, BGIOSGA031458, BGIOSGA031459, BGIOSGA031462, BGIOSGA031464, BGIOSGA031471, BGIOSGA031473, BGIOSGA031475, BGIOSGA031477, BGIOSGA031480, BGIOSGA031482, BGIOSGA031483, BGIOSGA031484, BGIOSGA031487, BGIOSGA031489, BGIOSGA031491,
BGIOSGA031492, BGIOSGA031497, BGIOSGA031498, BGIOSGA031500, BGIOSGA031503, BGIOSGA031505, BGIOSGA031506, BGIOSGA031511, BGIOSGA031513, BGIOSGA031515, BGIOSGA031520, BGIOSGA031522, BGIOSGA031524, BGIOSGA031525, BGIOSGA031526, BGIOSGA031527, BGIOSGA031533, BGIOSGA031534, BGIOSGA031535, BGIOSGA031537, BGIOSGA031538, BGIOSGA031539, BGIOSGA031542, BGIOSGA031543, BGIOSGA031544,
BGIOSGA031545, BGIOSGA031548, BGIOSGA031549, BGIOSGA031551, BGIOSGA031552, BGIOSGA031553, BGIOSGA031554, BGIOSGA031555, BGIOSGA031556, BGIOSGA031558, BGIOSGA031559, BGIOSGA031560, BGIOSGA031561, BGIOSGA031563, BGIOSGA031564, BGIOSGA031566, BGIOSGA031568, BGIOSGA031572, BGIOSGA031575, BGIOSGA031576, BGIOSGA031577, BGIOSGA031578, BGIOSGA031579, BGIOSGA031581, BGIOSGA031585,
BGIOSGA031586, BGIOSGA031587, BGIOSGA031589, BGIOSGA031590, BGIOSGA031591, BGIOSGA031592, BGIOSGA031593, BGIOSGA031594, BGIOSGA031595, BGIOSGA031596, BGIOSGA031599, BGIOSGA031600, BGIOSGA031603, BGIOSGA031604, BGIOSGA031605, BGIOSGA031606, BGIOSGA031609, BGIOSGA031611, BGIOSGA031612, BGIOSGA031613, BGIOSGA031616, BGIOSGA031617, BGIOSGA031618, BGIOSGA031619, BGIOSGA031620,
BGIOSGA031621, BGIOSGA031622, BGIOSGA031623, BGIOSGA031624, BGIOSGA031626, BGIOSGA031630, BGIOSGA031631, BGIOSGA031633, BGIOSGA031634, BGIOSGA031635, BGIOSGA031636, BGIOSGA031637, BGIOSGA031644, BGIOSGA031646, BGIOSGA031649, BGIOSGA031650, BGIOSGA031651, BGIOSGA031653, BGIOSGA031655, BGIOSGA031657, BGIOSGA031659, BGIOSGA031660, BGIOSGA031661, BGIOSGA031663, BGIOSGA031665,
BGIOSGA031667, BGIOSGA031669, BGIOSGA031670, BGIOSGA031671, BGIOSGA031677, BGIOSGA031678, BGIOSGA031679, BGIOSGA031680, BGIOSGA031683, BGIOSGA031684, BGIOSGA031687, BGIOSGA031689, BGIOSGA031690, BGIOSGA031691, BGIOSGA031695, BGIOSGA031696, BGIOSGA031697, BGIOSGA031698, BGIOSGA031699, BGIOSGA031700, BGIOSGA031701, BGIOSGA031703, BGIOSGA031706, BGIOSGA031708, BGIOSGA031716,
BGIOSGA031724, BGIOSGA031729, BGIOSGA031731, BGIOSGA031733, BGIOSGA031734, BGIOSGA031737, BGIOSGA031743, BGIOSGA031745, BGIOSGA031746, BGIOSGA031748, BGIOSGA031752, BGIOSGA031754, BGIOSGA031755, BGIOSGA031756, BGIOSGA031758, BGIOSGA031763, BGIOSGA031764, BGIOSGA031765, BGIOSGA031766, BGIOSGA031767, BGIOSGA031769, BGIOSGA031770, BGIOSGA031772, BGIOSGA031778, BGIOSGA031779,
BGIOSGA031780, BGIOSGA031781, BGIOSGA031782, BGIOSGA031792, BGIOSGA031799, BGIOSGA031803, BGIOSGA031811, BGIOSGA031816, BGIOSGA031817, BGIOSGA031818, BGIOSGA031820, BGIOSGA031821, BGIOSGA031824, BGIOSGA031827, BGIOSGA031829, BGIOSGA031833, BGIOSGA031837, BGIOSGA031838, BGIOSGA031840, BGIOSGA031841, BGIOSGA031843, BGIOSGA031846, BGIOSGA031849, BGIOSGA031850, BGIOSGA031851,
BGIOSGA031854, BGIOSGA031857, BGIOSGA031858, BGIOSGA031862, BGIOSGA031863, BGIOSGA031865, BGIOSGA031867, BGIOSGA031868, BGIOSGA031870, BGIOSGA031871, BGIOSGA031873, BGIOSGA031877, BGIOSGA031878, BGIOSGA031880, BGIOSGA031881, BGIOSGA031882, BGIOSGA031883, BGIOSGA031885, BGIOSGA031886, BGIOSGA031890, BGIOSGA031891, BGIOSGA031892, BGIOSGA031897, BGIOSGA031899, BGIOSGA031904,
BGIOSGA031905, BGIOSGA031906, BGIOSGA031911, BGIOSGA031913, BGIOSGA031914, BGIOSGA031915, BGIOSGA031916, BGIOSGA031918, BGIOSGA031920, BGIOSGA031921, BGIOSGA031926, BGIOSGA031928, BGIOSGA031934, BGIOSGA031938, BGIOSGA031939, BGIOSGA031940, BGIOSGA031942, BGIOSGA031943, BGIOSGA031945, BGIOSGA031956, BGIOSGA031959, BGIOSGA031960, BGIOSGA031961, BGIOSGA031962, BGIOSGA031963,
BGIOSGA031965, BGIOSGA031966, BGIOSGA031967, BGIOSGA031968, BGIOSGA031969, BGIOSGA031971, BGIOSGA031972, BGIOSGA031974, BGIOSGA031975, BGIOSGA031979, BGIOSGA031984, BGIOSGA031986, BGIOSGA031987, BGIOSGA031988, BGIOSGA031989, BGIOSGA031990, BGIOSGA031992, BGIOSGA031993, BGIOSGA031994, BGIOSGA031995, BGIOSGA031997, BGIOSGA031998, BGIOSGA031999, BGIOSGA032000, BGIOSGA032001,
BGIOSGA032002, BGIOSGA032003, BGIOSGA032004, BGIOSGA032010, BGIOSGA032011, BGIOSGA032012, BGIOSGA032013, BGIOSGA032014, BGIOSGA032016, BGIOSGA032020, BGIOSGA032021, BGIOSGA032025, BGIOSGA032026, BGIOSGA032027, BGIOSGA032029, BGIOSGA032030, BGIOSGA032032, BGIOSGA032036, BGIOSGA032037, BGIOSGA032041, BGIOSGA032042, BGIOSGA032043, BGIOSGA032046, BGIOSGA032048, BGIOSGA032049,
BGIOSGA032052, BGIOSGA032055, BGIOSGA032060, BGIOSGA032061, BGIOSGA032062, BGIOSGA032063, BGIOSGA032065, BGIOSGA032066, BGIOSGA032074, BGIOSGA032082, BGIOSGA032083, BGIOSGA032084, BGIOSGA032085, BGIOSGA032091, BGIOSGA032095, BGIOSGA032098, BGIOSGA032105, BGIOSGA032106, BGIOSGA032109, BGIOSGA032110, BGIOSGA032113, BGIOSGA032115, BGIOSGA032118, BGIOSGA032130, BGIOSGA032138,
BGIOSGA032141, BGIOSGA032142, BGIOSGA032143, BGIOSGA032146, BGIOSGA032149, BGIOSGA032152, BGIOSGA032160, BGIOSGA032161, BGIOSGA032164, BGIOSGA032165, BGIOSGA032169, BGIOSGA032173, BGIOSGA032174, BGIOSGA032179, BGIOSGA032183, BGIOSGA032186, BGIOSGA032194, BGIOSGA032195, BGIOSGA032201, BGIOSGA032203, BGIOSGA032204, BGIOSGA032205, BGIOSGA032207, BGIOSGA032209, BGIOSGA032210,
BGIOSGA032212, BGIOSGA032219, BGIOSGA032220, BGIOSGA032222, BGIOSGA032223, BGIOSGA032226, BGIOSGA032228, BGIOSGA032231, BGIOSGA032236, BGIOSGA032240, BGIOSGA032243, BGIOSGA032246, BGIOSGA032249, BGIOSGA032252, BGIOSGA032254, BGIOSGA032255, BGIOSGA032256, BGIOSGA032257, BGIOSGA032263, BGIOSGA032270, BGIOSGA032272, BGIOSGA032274, BGIOSGA032275, BGIOSGA032277, BGIOSGA032278,
BGIOSGA032281, BGIOSGA032288, BGIOSGA032289, BGIOSGA032292, BGIOSGA032293, BGIOSGA032294, BGIOSGA032295, BGIOSGA032297, BGIOSGA032299, BGIOSGA032300, BGIOSGA032301, BGIOSGA032303, BGIOSGA032304, BGIOSGA032307, BGIOSGA032309, BGIOSGA032311, BGIOSGA032313, BGIOSGA032314, BGIOSGA032315, BGIOSGA032317, BGIOSGA032319, BGIOSGA032321, BGIOSGA032330, BGIOSGA032332, BGIOSGA032333,
BGIOSGA032340, BGIOSGA032342, BGIOSGA032343, BGIOSGA032354, BGIOSGA032368, BGIOSGA032372, BGIOSGA032373, BGIOSGA032375, BGIOSGA032377, BGIOSGA032378, BGIOSGA032380, BGIOSGA032381, BGIOSGA032385, BGIOSGA032386, BGIOSGA032387, BGIOSGA032397, BGIOSGA032403, BGIOSGA032405, BGIOSGA032407, BGIOSGA032408, BGIOSGA032410, BGIOSGA032411, BGIOSGA032412, BGIOSGA032413, BGIOSGA032414,
BGIOSGA032417, BGIOSGA032420, BGIOSGA032421, BGIOSGA032427, BGIOSGA032428, BGIOSGA032436, BGIOSGA032437, BGIOSGA032438, BGIOSGA032441, BGIOSGA032442, BGIOSGA032444, BGIOSGA032448, BGIOSGA032449, BGIOSGA032450, BGIOSGA032452, BGIOSGA032453, BGIOSGA032457, BGIOSGA032461, BGIOSGA032462, BGIOSGA032464, BGIOSGA032465, BGIOSGA032468, BGIOSGA032469, BGIOSGA032472, BGIOSGA032473,
BGIOSGA032477, BGIOSGA032484, BGIOSGA032496, BGIOSGA032498, BGIOSGA032499, BGIOSGA032500, BGIOSGA032501, BGIOSGA032502, BGIOSGA032505, BGIOSGA032506, BGIOSGA032507, BGIOSGA032508, BGIOSGA032511, BGIOSGA032512, BGIOSGA032513, BGIOSGA032515, BGIOSGA032517, BGIOSGA032518, BGIOSGA032522, BGIOSGA032529, BGIOSGA032530, BGIOSGA032535, BGIOSGA032536, BGIOSGA032544, BGIOSGA032545,
BGIOSGA032547, BGIOSGA032549, BGIOSGA032551, BGIOSGA032552, BGIOSGA032553, BGIOSGA032555, BGIOSGA032557, BGIOSGA032566, BGIOSGA032567, BGIOSGA032571, BGIOSGA032573, BGIOSGA032581, BGIOSGA032587, BGIOSGA032588, BGIOSGA032589, BGIOSGA032592, BGIOSGA032594, BGIOSGA032595, BGIOSGA032598, BGIOSGA032600, BGIOSGA032604, BGIOSGA032607, BGIOSGA032608, BGIOSGA032609, BGIOSGA032610,
BGIOSGA032613, BGIOSGA032614, BGIOSGA032615, BGIOSGA032616, BGIOSGA032620, BGIOSGA032621, BGIOSGA032624, BGIOSGA032629, BGIOSGA032635, BGIOSGA032637, BGIOSGA032638, BGIOSGA032640, BGIOSGA032642, BGIOSGA032643, BGIOSGA032646, BGIOSGA032649, BGIOSGA032656, BGIOSGA032661, BGIOSGA032663, BGIOSGA032665, BGIOSGA032666, BGIOSGA032668, BGIOSGA032670, BGIOSGA032672, BGIOSGA032674,
BGIOSGA032676, BGIOSGA032679, BGIOSGA032682, BGIOSGA032683, BGIOSGA032684, BGIOSGA032685, BGIOSGA032687, BGIOSGA032690, BGIOSGA032691, BGIOSGA032692, BGIOSGA032695, BGIOSGA032696, BGIOSGA032697, BGIOSGA032699, BGIOSGA032704, BGIOSGA032708, BGIOSGA032709, BGIOSGA032715, BGIOSGA032725, BGIOSGA032727, BGIOSGA032730, BGIOSGA032735, BGIOSGA032737, BGIOSGA032738, BGIOSGA032740,
BGIOSGA032744, BGIOSGA032745, BGIOSGA032746, BGIOSGA032750, BGIOSGA032751, BGIOSGA032759, BGIOSGA032760, BGIOSGA032762, BGIOSGA032764, BGIOSGA032767, BGIOSGA032768, BGIOSGA032773, BGIOSGA032778, BGIOSGA032779, BGIOSGA032782, BGIOSGA032783, BGIOSGA032789, BGIOSGA032790, BGIOSGA032792, BGIOSGA032797, BGIOSGA032802, BGIOSGA032808, BGIOSGA032810, BGIOSGA032811, BGIOSGA032813,
BGIOSGA032814, BGIOSGA032815, BGIOSGA032819, BGIOSGA032820, BGIOSGA032822, BGIOSGA032824, BGIOSGA032825, BGIOSGA032826, BGIOSGA032827, BGIOSGA032829, BGIOSGA032830, BGIOSGA032833, BGIOSGA032835, BGIOSGA032836, BGIOSGA032838, BGIOSGA032839, BGIOSGA032843, BGIOSGA032850, BGIOSGA032856, BGIOSGA032857, BGIOSGA032858, BGIOSGA032862, BGIOSGA032863, BGIOSGA032870, BGIOSGA032871,
BGIOSGA032872, BGIOSGA032873, BGIOSGA032874, BGIOSGA032875, BGIOSGA032876, BGIOSGA032877, BGIOSGA032879, BGIOSGA032882, BGIOSGA032883, BGIOSGA032884, BGIOSGA032885, BGIOSGA032887, BGIOSGA032889, BGIOSGA032890, BGIOSGA032892, BGIOSGA032893, BGIOSGA032895, BGIOSGA032897, BGIOSGA032899, BGIOSGA032900, BGIOSGA032905, BGIOSGA032908, BGIOSGA032909, BGIOSGA032910, BGIOSGA032912,
BGIOSGA032913, BGIOSGA032921, BGIOSGA032925, BGIOSGA032926, BGIOSGA032930, BGIOSGA032931, BGIOSGA032935, BGIOSGA032939, BGIOSGA032944, BGIOSGA032947, BGIOSGA032948, BGIOSGA032949, BGIOSGA032950, BGIOSGA032959, BGIOSGA032960, BGIOSGA032961, BGIOSGA032962, BGIOSGA032964, BGIOSGA032966, BGIOSGA032969, BGIOSGA032970, BGIOSGA032972, BGIOSGA032973, BGIOSGA032975, BGIOSGA032976,
BGIOSGA032977, BGIOSGA032981, BGIOSGA032982, BGIOSGA032983, BGIOSGA032984, BGIOSGA032985, BGIOSGA032986, BGIOSGA032987, BGIOSGA032991, BGIOSGA032996, BGIOSGA032997, BGIOSGA032999, BGIOSGA033003, BGIOSGA033006, BGIOSGA033007, BGIOSGA033010, BGIOSGA033011, BGIOSGA033014, BGIOSGA033017, BGIOSGA033018, BGIOSGA033021, BGIOSGA033025, BGIOSGA033026, BGIOSGA033027, BGIOSGA033029,
BGIOSGA033031, BGIOSGA033032, BGIOSGA033033, BGIOSGA033034, BGIOSGA033035, BGIOSGA033036, BGIOSGA033040, BGIOSGA033043, BGIOSGA033044, BGIOSGA033045, BGIOSGA033046, BGIOSGA033047, BGIOSGA033048, BGIOSGA033050, BGIOSGA033052, BGIOSGA033053, BGIOSGA033055, BGIOSGA033058, BGIOSGA033062, BGIOSGA033073, BGIOSGA033074, BGIOSGA033075, BGIOSGA033077, BGIOSGA033085, BGIOSGA033086,
BGIOSGA033087, BGIOSGA033089, BGIOSGA033090, BGIOSGA033093, BGIOSGA033094, BGIOSGA033095, BGIOSGA033099, BGIOSGA033101, BGIOSGA033102, BGIOSGA033103, BGIOSGA033104, BGIOSGA033105, BGIOSGA033106, BGIOSGA033109, BGIOSGA033110, BGIOSGA033111, BGIOSGA033112, BGIOSGA033114, BGIOSGA033116, BGIOSGA033118, BGIOSGA033123, BGIOSGA033124, BGIOSGA033127, BGIOSGA033128, BGIOSGA033133,
BGIOSGA033136, BGIOSGA033137, BGIOSGA033141, BGIOSGA033143, BGIOSGA033144, BGIOSGA033146, BGIOSGA033149, BGIOSGA033151, BGIOSGA033156, BGIOSGA033157, BGIOSGA033158, BGIOSGA033161, BGIOSGA033162, BGIOSGA033163, BGIOSGA033165, BGIOSGA033166, BGIOSGA033168, BGIOSGA033174, BGIOSGA033176, BGIOSGA033179, BGIOSGA033182, BGIOSGA033185, BGIOSGA033186, BGIOSGA033187, BGIOSGA033188,
BGIOSGA033189, BGIOSGA033191, BGIOSGA033195, BGIOSGA033196, BGIOSGA033197, BGIOSGA033202, BGIOSGA033203, BGIOSGA033204, BGIOSGA033209, BGIOSGA033210, BGIOSGA033214, BGIOSGA033215, BGIOSGA033217, BGIOSGA033219, BGIOSGA033220, BGIOSGA033221, BGIOSGA033222, BGIOSGA033224, BGIOSGA033225, BGIOSGA033226, BGIOSGA033228, BGIOSGA033230, BGIOSGA033232, BGIOSGA033233, BGIOSGA033234,
BGIOSGA033235, BGIOSGA033237, BGIOSGA033239, BGIOSGA033240, BGIOSGA033241, BGIOSGA033247, BGIOSGA033248, BGIOSGA033249, BGIOSGA033250, BGIOSGA033251, BGIOSGA033252, BGIOSGA033255, BGIOSGA033256, BGIOSGA033257, BGIOSGA033258, BGIOSGA033261, BGIOSGA033263, BGIOSGA033265, BGIOSGA033266, BGIOSGA033267, BGIOSGA033270, BGIOSGA033272, BGIOSGA033275, BGIOSGA033276, BGIOSGA033279,
BGIOSGA033280, BGIOSGA033283, BGIOSGA033284, BGIOSGA033285, BGIOSGA033286, BGIOSGA033287, BGIOSGA033290, BGIOSGA033291, BGIOSGA033293, BGIOSGA033294, BGIOSGA033296, BGIOSGA033299, BGIOSGA033300, BGIOSGA033301, BGIOSGA033302, BGIOSGA033303, BGIOSGA033305, BGIOSGA033307, BGIOSGA033308, BGIOSGA033309, BGIOSGA033310, BGIOSGA033311, BGIOSGA033322, BGIOSGA033327, BGIOSGA033340,
BGIOSGA033346, BGIOSGA033348, BGIOSGA033350, BGIOSGA033351, BGIOSGA033352, BGIOSGA033353, BGIOSGA033355, BGIOSGA033356, BGIOSGA033357, BGIOSGA033358, BGIOSGA033359, BGIOSGA033360, BGIOSGA033362, BGIOSGA033370, BGIOSGA033372, BGIOSGA033374, BGIOSGA033377, BGIOSGA033382, BGIOSGA033386, BGIOSGA033387, BGIOSGA033388, BGIOSGA033391, BGIOSGA033392, BGIOSGA033394, BGIOSGA033395,
BGIOSGA033396, BGIOSGA033398, BGIOSGA033399, BGIOSGA033400, BGIOSGA033401, BGIOSGA033402, BGIOSGA033403, BGIOSGA033404, BGIOSGA033406, BGIOSGA033407, BGIOSGA033408, BGIOSGA033409, BGIOSGA033410, BGIOSGA033411, BGIOSGA033414, BGIOSGA033415, BGIOSGA033417, BGIOSGA033419, BGIOSGA033420, BGIOSGA033421, BGIOSGA033423, BGIOSGA033424, BGIOSGA033425, BGIOSGA033426, BGIOSGA033427,
BGIOSGA033431, BGIOSGA033432, BGIOSGA033434, BGIOSGA033435, BGIOSGA033436, BGIOSGA033437, BGIOSGA033438, BGIOSGA033440, BGIOSGA033443, BGIOSGA033445, BGIOSGA033447, BGIOSGA033448, BGIOSGA033449, BGIOSGA033451, BGIOSGA033452, BGIOSGA033453, BGIOSGA033454, BGIOSGA033455, BGIOSGA033456, BGIOSGA033457, BGIOSGA033460, BGIOSGA033464, BGIOSGA033465, BGIOSGA033466, BGIOSGA033467,
BGIOSGA033469, BGIOSGA033471, BGIOSGA033473, BGIOSGA033479, BGIOSGA033480, BGIOSGA033485, BGIOSGA033486, BGIOSGA033487, BGIOSGA033488, BGIOSGA033489, BGIOSGA033490, BGIOSGA033492, BGIOSGA033493, BGIOSGA033495, BGIOSGA033496, BGIOSGA033500, BGIOSGA033502, BGIOSGA033504, BGIOSGA033507, BGIOSGA033509, BGIOSGA033514, BGIOSGA033516, BGIOSGA033518, BGIOSGA033521, BGIOSGA033523,
BGIOSGA033525, BGIOSGA033526, BGIOSGA033527, BGIOSGA033529, BGIOSGA033530, BGIOSGA033531, BGIOSGA033554, BGIOSGA033560, BGIOSGA033561, BGIOSGA033563, BGIOSGA033568, BGIOSGA033571, BGIOSGA033572, BGIOSGA033573, BGIOSGA033578, BGIOSGA033579, BGIOSGA033586, BGIOSGA033587, BGIOSGA033588, BGIOSGA033591, BGIOSGA033592, BGIOSGA033594, BGIOSGA033596, BGIOSGA033597, BGIOSGA033600,
BGIOSGA033602, BGIOSGA033603, BGIOSGA033606, BGIOSGA033608, BGIOSGA033612, BGIOSGA033614, BGIOSGA033615, BGIOSGA033626, BGIOSGA033627, BGIOSGA033633, BGIOSGA033634, BGIOSGA033636, BGIOSGA033644, BGIOSGA033645, BGIOSGA033646, BGIOSGA033653, BGIOSGA033656, BGIOSGA033657, BGIOSGA033662, BGIOSGA033663, BGIOSGA033668, BGIOSGA033671, BGIOSGA033673, BGIOSGA033675, BGIOSGA033676,
BGIOSGA033678, BGIOSGA033679, BGIOSGA033680, BGIOSGA033688, BGIOSGA033689, BGIOSGA033693, BGIOSGA033701, BGIOSGA033703, BGIOSGA033704, BGIOSGA033705, BGIOSGA033706, BGIOSGA033710, BGIOSGA033711, BGIOSGA033712, BGIOSGA033713, BGIOSGA033719, BGIOSGA033721, BGIOSGA033723, BGIOSGA033729, BGIOSGA033730, BGIOSGA033732, BGIOSGA033733, BGIOSGA033734, BGIOSGA033737, BGIOSGA033738,
BGIOSGA033740, BGIOSGA033741, BGIOSGA033743, BGIOSGA033745, BGIOSGA033746, BGIOSGA033747, BGIOSGA033749, BGIOSGA033750, BGIOSGA033751, BGIOSGA033755, BGIOSGA033758, BGIOSGA033759, BGIOSGA033765, BGIOSGA033767, BGIOSGA033768, BGIOSGA033769, BGIOSGA033770, BGIOSGA033771, BGIOSGA033772, BGIOSGA033775, BGIOSGA033781, BGIOSGA033786, BGIOSGA033788, BGIOSGA033790, BGIOSGA033792,
BGIOSGA033793, BGIOSGA033798, BGIOSGA033801, BGIOSGA033802, BGIOSGA033805, BGIOSGA033806, BGIOSGA033811, BGIOSGA033814, BGIOSGA033815, BGIOSGA033816, BGIOSGA033818, BGIOSGA033819, BGIOSGA033820, BGIOSGA033821, BGIOSGA033824, BGIOSGA033825, BGIOSGA033827, BGIOSGA033828, BGIOSGA033829, BGIOSGA033834, BGIOSGA033835, BGIOSGA033836, BGIOSGA033837, BGIOSGA033838, BGIOSGA033840,
BGIOSGA033843, BGIOSGA033847, BGIOSGA033848, BGIOSGA033850, BGIOSGA033851, BGIOSGA033853, BGIOSGA033856, BGIOSGA033857, BGIOSGA033858, BGIOSGA033859, BGIOSGA033861, BGIOSGA033864, BGIOSGA033870, BGIOSGA033874, BGIOSGA033875, BGIOSGA033876, BGIOSGA033877, BGIOSGA033878, BGIOSGA033882, BGIOSGA033883, BGIOSGA033884, BGIOSGA033885, BGIOSGA033886, BGIOSGA033888, BGIOSGA033891,
BGIOSGA033892, BGIOSGA033893, BGIOSGA033894, BGIOSGA033896, BGIOSGA033897, BGIOSGA033898, BGIOSGA033901, BGIOSGA033903, BGIOSGA033905, BGIOSGA033906, BGIOSGA033907, BGIOSGA033915, BGIOSGA033916, BGIOSGA033919, BGIOSGA033922, BGIOSGA033926, BGIOSGA033928, BGIOSGA033933, BGIOSGA033934, BGIOSGA033935, BGIOSGA033936, BGIOSGA033937, BGIOSGA033941, BGIOSGA033942, BGIOSGA033951,
BGIOSGA033955, BGIOSGA033959, BGIOSGA033962, BGIOSGA033976, BGIOSGA033978, BGIOSGA033979, BGIOSGA033981, BGIOSGA033982, BGIOSGA033987, BGIOSGA033988, BGIOSGA033989, BGIOSGA033990, BGIOSGA033992, BGIOSGA033994, BGIOSGA033997, BGIOSGA033998, BGIOSGA034006, BGIOSGA034008, BGIOSGA034009, BGIOSGA034011, BGIOSGA034016, BGIOSGA034017, BGIOSGA034020, BGIOSGA034022, BGIOSGA034024,
BGIOSGA034025, BGIOSGA034031, BGIOSGA034039, BGIOSGA034041, BGIOSGA034044, BGIOSGA034045, BGIOSGA034046, BGIOSGA034047, BGIOSGA034048, BGIOSGA034049, BGIOSGA034050, BGIOSGA034056, BGIOSGA034065, BGIOSGA034068, BGIOSGA034069, BGIOSGA034072, BGIOSGA034075, BGIOSGA034077, BGIOSGA034078, BGIOSGA034080, BGIOSGA034082, BGIOSGA034083, BGIOSGA034084, BGIOSGA034087, BGIOSGA034088,
BGIOSGA034091, BGIOSGA034093, BGIOSGA034096, BGIOSGA034099, BGIOSGA034100, BGIOSGA034107, BGIOSGA034108, BGIOSGA034112, BGIOSGA034113, BGIOSGA034117, BGIOSGA034120, BGIOSGA034131, BGIOSGA034137, BGIOSGA034142, BGIOSGA034143, BGIOSGA034151, BGIOSGA034154, BGIOSGA034159, BGIOSGA034160, BGIOSGA034163, BGIOSGA034164, BGIOSGA034165, BGIOSGA034168, BGIOSGA034171, BGIOSGA034172,
BGIOSGA034174, BGIOSGA034177, BGIOSGA034178, BGIOSGA034179, BGIOSGA034180, BGIOSGA034181, BGIOSGA034182, BGIOSGA034183, BGIOSGA034192, BGIOSGA034193, BGIOSGA034194, BGIOSGA034195, BGIOSGA034196, BGIOSGA034197, BGIOSGA034200, BGIOSGA034201, BGIOSGA034204, BGIOSGA034205, BGIOSGA034210, BGIOSGA034214, BGIOSGA034215, BGIOSGA034216, BGIOSGA034217, BGIOSGA034220, BGIOSGA034222,
BGIOSGA034226, BGIOSGA034227, BGIOSGA034229, BGIOSGA034230, BGIOSGA034231, BGIOSGA034232, BGIOSGA034236, BGIOSGA034239, BGIOSGA034240, BGIOSGA034241, BGIOSGA034246, BGIOSGA034250, BGIOSGA034260, BGIOSGA034265, BGIOSGA034266, BGIOSGA034267, BGIOSGA034269, BGIOSGA034270, BGIOSGA034274, BGIOSGA034276, BGIOSGA034279, BGIOSGA034282, BGIOSGA034283, BGIOSGA034284, BGIOSGA034291,
BGIOSGA034292, BGIOSGA034293, BGIOSGA034295, BGIOSGA034311, BGIOSGA034314, BGIOSGA034315, BGIOSGA034316, BGIOSGA034320, BGIOSGA034322, BGIOSGA034324, BGIOSGA034331, BGIOSGA034335, BGIOSGA034339, BGIOSGA034340, BGIOSGA034345, BGIOSGA034348, BGIOSGA034351, BGIOSGA034354, BGIOSGA034355, BGIOSGA034356, BGIOSGA034359, BGIOSGA034360, BGIOSGA034363, BGIOSGA034364, BGIOSGA034365,
BGIOSGA034366, BGIOSGA034367, BGIOSGA034368, BGIOSGA034371, BGIOSGA034375, BGIOSGA034378, BGIOSGA034382, BGIOSGA034383, BGIOSGA034384, BGIOSGA034391, BGIOSGA034394, BGIOSGA034395, BGIOSGA034396, BGIOSGA034397, BGIOSGA034398, BGIOSGA034401, BGIOSGA034402, BGIOSGA034404, BGIOSGA034405, BGIOSGA034406, BGIOSGA034409, BGIOSGA034412, BGIOSGA034413, BGIOSGA034415, BGIOSGA034416,
BGIOSGA034417, BGIOSGA034418, BGIOSGA034419, BGIOSGA034420, BGIOSGA034423, BGIOSGA034426, BGIOSGA034427, BGIOSGA034428, BGIOSGA034429, BGIOSGA034431, BGIOSGA034432, BGIOSGA034434, BGIOSGA034435, BGIOSGA034437, BGIOSGA034438, BGIOSGA034441, BGIOSGA034442, BGIOSGA034444, BGIOSGA034447, BGIOSGA034462, BGIOSGA034463, BGIOSGA034466, BGIOSGA034467, BGIOSGA034469, BGIOSGA034470,
BGIOSGA034476, BGIOSGA034477, BGIOSGA034482, BGIOSGA034484, BGIOSGA034487, BGIOSGA034488, BGIOSGA034489, BGIOSGA034490, BGIOSGA034491, BGIOSGA034496, BGIOSGA034497, BGIOSGA034498, BGIOSGA034500, BGIOSGA034502, BGIOSGA034504, BGIOSGA034509, BGIOSGA034510, BGIOSGA034513, BGIOSGA034515, BGIOSGA034516, BGIOSGA034517, BGIOSGA034519, BGIOSGA034523, BGIOSGA034526, BGIOSGA034528,
BGIOSGA034529, BGIOSGA034530, BGIOSGA034531, BGIOSGA034532, BGIOSGA034534, BGIOSGA034538, BGIOSGA034539, BGIOSGA034540, BGIOSGA034541, BGIOSGA034542, BGIOSGA034546, BGIOSGA034547, BGIOSGA034551, BGIOSGA034552, BGIOSGA034553, BGIOSGA034554, BGIOSGA034558, BGIOSGA034561, BGIOSGA034563, BGIOSGA034572, BGIOSGA034578, BGIOSGA034583, BGIOSGA034584, BGIOSGA034585, BGIOSGA034587,
BGIOSGA034588, BGIOSGA034589, BGIOSGA034592, BGIOSGA034593, BGIOSGA034597, BGIOSGA034599, BGIOSGA034600, BGIOSGA034602, BGIOSGA034603, BGIOSGA034605, BGIOSGA034608, BGIOSGA034609, BGIOSGA034614, BGIOSGA034616, BGIOSGA034625, BGIOSGA034627, BGIOSGA034628, BGIOSGA034630, BGIOSGA034631, BGIOSGA034641, BGIOSGA034644, BGIOSGA034648, BGIOSGA034649, BGIOSGA034650, BGIOSGA034651,
BGIOSGA034652, BGIOSGA034655, BGIOSGA034656, BGIOSGA034661, BGIOSGA034663, BGIOSGA034665, BGIOSGA034666, BGIOSGA034668, BGIOSGA034670, BGIOSGA034672, BGIOSGA034673, BGIOSGA034674, BGIOSGA034677, BGIOSGA034679, BGIOSGA034680, BGIOSGA034681, BGIOSGA034682, BGIOSGA034683, BGIOSGA034685, BGIOSGA034686, BGIOSGA034687, BGIOSGA034689, BGIOSGA034690, BGIOSGA034693, BGIOSGA034697,
BGIOSGA034698, BGIOSGA034699, BGIOSGA034702, BGIOSGA034703, BGIOSGA034704, BGIOSGA034705, BGIOSGA034708, BGIOSGA034715, BGIOSGA034718, BGIOSGA034719, BGIOSGA034722, BGIOSGA034723, BGIOSGA034725, BGIOSGA034745, BGIOSGA034748, BGIOSGA034749, BGIOSGA034751, BGIOSGA034753, BGIOSGA034759, BGIOSGA034762, BGIOSGA034764, BGIOSGA034767, BGIOSGA034768, BGIOSGA034769, BGIOSGA034771,
BGIOSGA034773, BGIOSGA034775, BGIOSGA034779, BGIOSGA034784, BGIOSGA034786, BGIOSGA034787, BGIOSGA034788, BGIOSGA034792, BGIOSGA034793, BGIOSGA034794, BGIOSGA034797, BGIOSGA034799, BGIOSGA034800, BGIOSGA034801, BGIOSGA034803, BGIOSGA034804, BGIOSGA034805, BGIOSGA034806, BGIOSGA034807, BGIOSGA034809, BGIOSGA034810, BGIOSGA034811, BGIOSGA034813, BGIOSGA034817, BGIOSGA034819,
BGIOSGA034821, BGIOSGA034825, BGIOSGA034827, BGIOSGA034828, BGIOSGA034829, BGIOSGA034830, BGIOSGA034831, BGIOSGA034834, BGIOSGA034835, BGIOSGA034838, BGIOSGA034841, BGIOSGA034843, BGIOSGA034844, BGIOSGA034845, BGIOSGA034847, BGIOSGA034848, BGIOSGA034853, BGIOSGA034856, BGIOSGA034860, BGIOSGA034865, BGIOSGA034873, BGIOSGA034874, BGIOSGA034875, BGIOSGA034876, BGIOSGA034877,
BGIOSGA034879, BGIOSGA034882, BGIOSGA034883, BGIOSGA034886, BGIOSGA034888, BGIOSGA034909, BGIOSGA034910, BGIOSGA034911, BGIOSGA034912, BGIOSGA034913, BGIOSGA034914, BGIOSGA034915, BGIOSGA034920, BGIOSGA034922, BGIOSGA034925, BGIOSGA034926, BGIOSGA034927, BGIOSGA034929, BGIOSGA034931, BGIOSGA034932, BGIOSGA034938, BGIOSGA034941, BGIOSGA034943, BGIOSGA034944, BGIOSGA034945,
BGIOSGA034947, BGIOSGA034948, BGIOSGA034951, BGIOSGA034952, BGIOSGA034956, BGIOSGA034959, BGIOSGA034960, BGIOSGA034964, BGIOSGA034965, BGIOSGA034966, BGIOSGA034970, BGIOSGA034972, BGIOSGA034976, BGIOSGA034983, BGIOSGA034984, BGIOSGA034986, BGIOSGA034988, BGIOSGA034992, BGIOSGA034993, BGIOSGA034997, BGIOSGA034998, BGIOSGA034999, BGIOSGA035002, BGIOSGA035004, BGIOSGA035005,
BGIOSGA035006, BGIOSGA035007, BGIOSGA035009, BGIOSGA035011, BGIOSGA035013, BGIOSGA035016, BGIOSGA035018, BGIOSGA035020, BGIOSGA035023, BGIOSGA035026, BGIOSGA035027, BGIOSGA035028, BGIOSGA035033, BGIOSGA035041, BGIOSGA035044, BGIOSGA035046, BGIOSGA035047, BGIOSGA035048, BGIOSGA035050, BGIOSGA035051, BGIOSGA035058, BGIOSGA035059, BGIOSGA035061, BGIOSGA035063, BGIOSGA035065

Regulon: BGIOSGA034227 targets
